Glycolysis in Vibrio tetraodonis subsp. pristinus

Class: Carbohydrate degradation. Proteins placed by automatic annotation (unreviewed entries).

Sub-pathway: D-glyceraldehyde 3-phosphate and glycerone phosphate from D-glucose
Step 2 of 4: glucose-6-phosphate isomerase (EC 5.3.1.9). Genes: pgi (GTG28_17820, A0A6L8M4P5)
  alpha-D-glucose 6-phosphate = beta-D-fructose 6-phosphate [RHEA:11816]
Step 3 of 4: 6-phosphofructokinase (EC 2.7.1.11). Genes: pfkA (GTG28_15600, A0A6L8LYT5)
  beta-D-fructose 6-phosphate + ATP = beta-D-fructose 1,6-bisphosphate + ADP + H(+) [RHEA:16109]
Step 4 of 4: fructose-bisphosphate aldolase (EC 4.1.2.13). Genes: fbaA (GTG28_20390, A0A6L8M655)
  beta-D-fructose 1,6-bisphosphate = D-glyceraldehyde 3-phosphate + dihydroxyacetone phosphate [RHEA:14729]

Sub-pathway: D-glyceraldehyde 3-phosphate from glycerone phosphate
Step 1 of 1: triose-phosphate isomerase (EC 5.3.1.1). Genes: tpiA (GTG28_15565, A0A6L8LZX7)
  D-glyceraldehyde 3-phosphate = dihydroxyacetone phosphate [RHEA:18585]

Sub-pathway: pyruvate from D-glyceraldehyde 3-phosphate
Step 2 of 5: phosphoglycerate kinase (EC 2.7.2.3). Genes: pgk (GTG28_20385, A0A6L8LZL5)
  (2R)-3-phosphoglycerate + ATP = (2R)-3-phospho-glyceroyl phosphate + ADP [RHEA:14801]
Step 3 of 5: phosphoglycerate mutase (2,3-diphosphoglycerate-dependent) (EC 5.4.2.11); phosphoglycerate mutase (2,3-diphosphoglycerate-independent) (EC 5.4.2.12). Genes: gpmM (GTG28_20290, A0A6L8M640)
  (2R)-2-phosphoglycerate = (2R)-3-phosphoglycerate [RHEA:15901]
Step 4 of 5: phosphopyruvate hydratase (EC 4.2.1.11). Genes: eno (GTG28_16750, A0A6L8M4C3)
  (2R)-2-phosphoglycerate = phosphoenolpyruvate + H2O [RHEA:10164]
Step 5 of 5: pyruvate kinase (EC 2.7.1.40). Genes: pyk (GTG28_11980, A0A6L8LV34), pykF (GTG28_20410, A0A6L8M223)
  pyruvate + ATP = phosphoenolpyruvate + ADP + H(+) [RHEA:18157]
